A KEGG organism pathway
Organism: Chelonia mydas (green sea turtle) (Eukaryotes > Animals > Reptiles > Testudines)
Genes are placed on KEGG's reference pathway by orthology. The organism may not use every step.

[Reaction sequence 1]
Step 1: trans,trans-Farnesyl diphosphate => Presqualene diphosphate. 2 trans,trans-Farnesyl diphosphate <=> Diphosphate + Presqualene diphosphate (R00702, EC 2.5.1.21). Catalysed by farnesyl-diphosphate farnesyltransferase: 102929796, 102930012.
Step 2: Presqualene diphosphate => Squalene. Presqualene diphosphate + NADPH + H+ <=> Diphosphate + Squalene + NADP+ (R02872, EC 2.5.1.21). Catalysed by farnesyl-diphosphate farnesyltransferase: 102929796, 102930012.
Step 3: Squalene => (S)-2,3-Epoxysqualene. Squalene + Oxygen + [Reduced NADPH---hemoprotein reductase] <=> (S)-2,3-Epoxysqualene + [Oxidized NADPH---hemoprotein reductase] + H2O (R02874, EC 1.14.14.17). Catalysed by squalene monooxygenase: SQLE (102929627).
Step 4: (S)-2,3-Epoxysqualene <=> Lanosterol (R03199, EC 5.4.99.7). Catalysed by lanosterol synthase: LSS (102946034).
Step 5: Lanosterol => 4,4-Dimethyl-5alpha-cholesta-8,14,24-trien-3beta-ol. Lanosterol + 3 [Reduced NADPH---hemoprotein reductase] + 3 Oxygen <=> 4,4-Dimethyl-5alpha-cholesta-8,14,24-trien-3beta-ol + Formate + 3 [Oxidized NADPH---hemoprotein reductase] + 4 H2O (R05640, EC 1.14.14.154). Catalysed by sterol 14alpha-demethylase: 102945327.
Step 6: 4,4-Dimethyl-5alpha-cholesta-8,14,24-trien-3beta-ol => 14-Demethyllanosterol. 14-Demethyllanosterol + NADP+ <=> 4,4-Dimethyl-5alpha-cholesta-8,14,24-trien-3beta-ol + NADPH + H+ (R05639, EC 1.3.1.70). Catalysed by Delta14-sterol reductase: TM7SF2 (102941821); Delta14-sterol reductase (lamin-B receptor): LBR (102935118).
Step 7: 14-Demethyllanosterol => 4alpha-Methylzymosterol-4-carboxylate. 14-Demethyllanosterol + 6 Ferrocytochrome b5 + 3 Oxygen + 6 H+ <=> 4alpha-Methylzymosterol-4-carboxylate + 6 Ferricytochrome b5 + 4 H2O (R07509, EC 1.14.18.9). Catalysed by methylsterol monooxygenase: MSMO1 (102930070).
Step 8: 4alpha-Methylzymosterol-4-carboxylate => 3-Keto-4-methylzymosterol. 4alpha-Methylzymosterol-4-carboxylate + NADP+ <=> 3-Keto-4-methylzymosterol + NADPH + H+ + CO2 (R07494, EC 1.1.1.170). Catalysed by sterol-4alpha-carboxylate 3-dehydrogenase (decarboxylating): ZNF185 (102942264), NSDHL (102945577).
Step 9: 3-Keto-4-methylzymosterol => 4alpha-Methylzymosterol. 3-Keto-4-methylzymosterol + NADPH + H+ <=> 4alpha-Methylzymosterol + NADP+ (R07495, EC 1.1.1.270). Catalysed by 17beta-estradiol 17-dehydrogenase / 3beta-hydroxysteroid 3-dehydrogenase: HSD17B7 (102944731).
Step 10: 4alpha-Methylzymosterol => 4alpha-Carboxy-5alpha-cholesta-8,24-dien-3beta-ol. 4alpha-Methylzymosterol + 6 Ferrocytochrome b5 + 3 Oxygen + 6 H+ <=> 4alpha-Carboxy-5alpha-cholesta-8,24-dien-3beta-ol + 6 Ferricytochrome b5 + 4 H2O (R12403, EC 1.14.18.9). Catalysed by methylsterol monooxygenase: MSMO1.
Step 11: 4alpha-Carboxy-5alpha-cholesta-8,24-dien-3beta-ol => Zymosterone. 4alpha-Carboxy-5alpha-cholesta-8,24-dien-3beta-ol + NADP+ <=> Zymosterone + NADPH + H+ + CO2 (R12404, EC 1.1.1.170). Catalysed by sterol-4alpha-carboxylate 3-dehydrogenase (decarboxylating): ZNF185, NSDHL.
Step 12: Zymosterone => Zymosterol. Zymosterone + NADPH + H+ <=> Zymosterol + NADP+ (R12405, EC 1.1.1.270). Catalysed by 17beta-estradiol 17-dehydrogenase / 3beta-hydroxysteroid 3-dehydrogenase: HSD17B7.
Step 13: Zymosterol <=> 5alpha-Cholest-8-en-3beta-ol. Zymosterol + NADPH + H+ <=> 5alpha-Cholest-8-en-3beta-ol + NADP+ (R07498, EC 1.3.1.72). Catalysed by Delta24-sterol reductase: DHCR24 (102929398).
Step 14: 5alpha-Cholest-8-en-3beta-ol => Lathosterol. Lathosterol <=> 5alpha-Cholest-8-en-3beta-ol (R03353, EC 5.3.3.5). Catalysed by cholestenol Delta-isomerase: EBP (102935780).
Step 15: Lathosterol => 7-Dehydrocholesterol. Lathosterol + 2 Ferrocytochrome b5 + Oxygen + 2 H+ <=> 7-Dehydrocholesterol + 2 Ferricytochrome b5 + 2 H2O (R07215, EC 1.14.19.20). Catalysed by Delta7-sterol 5-desaturase: SC5D (102931181).
Step 16: 7-Dehydrocholesterol => Cholesterol. Cholesterol + NAD+ <=> 7-Dehydrocholesterol + NADH + H+ (R01451, EC 1.3.1.21). Catalysed by 7-dehydrocholesterol reductase: DHCR7 (102947477). Alternatively: Cholesterol + NADP+ <=> 7-Dehydrocholesterol + NADPH + H+ (R01456, EC 1.3.1.21). Catalysed by 7-dehydrocholesterol reductase: DHCR7.

[Reaction sequence 2]
Step 1: 7-Dehydrocholesterol => Vitamin D3. 7-Dehydrocholesterol + hn <=> Vitamin D3 (R03311). Non-enzymatic.
Step 2: Vitamin D3 => Calcidiol. Calcidiol + [Oxidized NADPH---hemoprotein reductase] + H2O <=> Vitamin D3 + [Reduced NADPH---hemoprotein reductase] + Oxygen (R03611, EC 1.14.14.24). Catalysed by vitamin D 25-hydroxylase: 102946167.
Step 3: Calcidiol => Calcitriol. Calcidiol + 2 Reduced adrenal ferredoxin + 2 H+ + Oxygen <=> Calcitriol + Oxidized adrenal ferredoxin + H2O (R03610, EC 1.14.15.18). Catalysed by calcidiol 1-monooxygenase (25-hydroxyvitamin D3 1alpha-hydroxylase): 102946801.

[Further reactions]
  Obtusifoliol => 4alpha-Methyl-5alpha-ergosta-8,14,24(28)-trien-3beta-ol. Obtusifoliol + 3 [Reduced NADPH---hemoprotein reductase] + 3 Oxygen <=> 4alpha-Methyl-5alpha-ergosta-8,14,24(28)-trien-3beta-ol + Formate + 3 [Oxidized NADPH---hemoprotein reductase] + 4 H2O (R05731, EC 1.14.14.154). Catalysed by sterol 14alpha-demethylase: 102945327.
  4alpha-Methyl-5alpha-ergosta-8,14,24(28)-trien-3beta-ol => 4alpha-Methylfecosterol. 4alpha-Methyl-5alpha-ergosta-8,14,24(28)-trien-3beta-ol + NADPH + H+ <=> 4alpha-Methylfecosterol + NADP+ (R07483, EC 1.3.1.70). Catalysed by Delta14-sterol reductase: TM7SF2.
  4alpha-Methylfecosterol <=> 24-Methylenelophenol (R07484, EC 5.3.3.5). Catalysed by cholestenol Delta-isomerase: EBP.
  Delta7-Avenasterol => 5-Dehydroavenasterol. Delta7-Avenasterol + 2 Ferrocytochrome b5 + Oxygen + 2 H+ <=> 5-Dehydroavenasterol + 2 Ferricytochrome b5 + 2 H2O (R07486, EC 1.14.19.20). Catalysed by Delta7-sterol 5-desaturase: SC5D.
  5-Dehydroavenasterol <=> Isofucosterol (R07487, EC 1.3.1.21). Catalysed by 7-dehydrocholesterol reductase: DHCR7.
  Isofucosterol => beta-Sitosterol. Isofucosterol + NADPH + H+ <=> beta-Sitosterol + NADP+ (R07488, EC 1.3.1.-). Catalysed by Delta24-sterol reductase: DHCR24.
  Episterol => 5-Dehydroepisterol. Episterol + 2 Ferrocytochrome b5 + Oxygen + 2 H+ <=> 5-Dehydroepisterol + 2 Ferricytochrome b5 + 2 H2O (R07491, EC 1.14.19.20). Catalysed by Delta7-sterol 5-desaturase: SC5D.
  5-Dehydroepisterol <=> 24-Methylenecholesterol (R07492, EC 1.3.1.21). Catalysed by 7-dehydrocholesterol reductase: DHCR7.
  24-Methylenecholesterol => Campesterol. 24-Methylenecholesterol + NADPH + H+ <=> Campesterol + NADP+ (R07493, EC 1.3.1.-). Catalysed by Delta24-sterol reductase: DHCR24.
  Episterol => 5,7,24(28)-Ergostatrienol. Episterol + 2 Ferrocytochrome b5 + Oxygen + 2 H+ <=> 5,7,24(28)-Ergostatrienol + 2 Ferricytochrome b5 + 2 H2O (R07505). Catalysed by Delta7-sterol 5-desaturase: SC5D.
  24-Methylenecholesterol => 24-epi-Campesterol. 24-Methylenecholesterol + NADPH + H+ <=> 24-epi-Campesterol + NADP+ (R11096, EC 1.3.1.-). Catalysed by Delta24-sterol reductase: DHCR24.
  Lanosterol <=> 24,25-Dihydrolanosterol. Lanosterol + NADPH + H+ <=> 24,25-Dihydrolanosterol + NADP+ (R03689, EC 1.3.1.72). Catalysed by Delta24-sterol reductase: DHCR24.
  Lanosterol => 4,4-Dimethyl-5alpha-cholesta-8,14,24-trien-3beta-ol. Lanosterol + 6 Reduced ferredoxin + 6 H+ + 3 Oxygen <=> 4,4-Dimethyl-5alpha-cholesta-8,14,24-trien-3beta-ol + Formate + 6 Oxidized ferredoxin + 4 H2O (R12323, EC 1.14.15.36). Catalysed by sterol 14alpha-demethylase: 102945327.
  14-Demethyllanosterol <=> 4,4-Dimethyl-5alpha-cholesta-8-en-3beta-ol. 14-Demethyllanosterol + NADPH + H+ <=> 4,4-Dimethyl-5alpha-cholesta-8-en-3beta-ol + NADP+ (R07499, EC 1.3.1.72). Catalysed by Delta24-sterol reductase: DHCR24.
  Zymosterol <=> 5alpha-Cholesta-7,24-dien-3beta-ol (R04804, EC 5.3.3.5). Catalysed by cholestenol Delta-isomerase: EBP.
  7-Dehydrodesmosterol <=> 7-Dehydrocholesterol. 7-Dehydrodesmosterol + NADPH + H+ <=> 7-Dehydrocholesterol + NADP+ (R07507, EC 1.3.1.72). Catalysed by Delta24-sterol reductase: DHCR24.
  Lathosterol <=> 5alpha-Cholesta-7,24-dien-3beta-ol. Lathosterol + NADP+ <=> 5alpha-Cholesta-7,24-dien-3beta-ol + NADPH + H+ (R05703, EC 1.3.1.72). Catalysed by Delta24-sterol reductase: DHCR24.
  Cholesterol <=> Desmosterol. Cholesterol + NADP+ <=> Desmosterol + H+ + NADPH (R01457, EC 1.3.1.72). Catalysed by Delta24-sterol reductase: DHCR24.
  Cholesterol <=> Cholesterol ester. Acyl-CoA + Cholesterol <=> CoA + Cholesterol ester (R01461, EC 2.3.1.26). Catalysed by sterol O-acyltransferase: SOAT2 (102934330), SOAT1 (102943858).
  Cholesterol ester => Cholesterol. Cholesterol ester + H2O <=> Cholesterol + Fatty acid (R01462, EC 3.1.1.13). Catalysed by lysosomal acid lipase/cholesteryl ester hydrolase: 102938945, 102940789; bile salt-stimulated lipase: CEL (102938843).
  Calcidiol => Secalciferol. Calcidiol + 2 Reduced adrenal ferredoxin + 2 H+ + Oxygen <=> Secalciferol + 2 Oxidized adrenal ferredoxin + H2O (R09516, EC 1.14.15.16). Catalysed by vitamin D3 24-hydroxylase: 102932138.
  Calcitriol => Calcitetrol. Calcitriol + 2 Reduced adrenal ferredoxin + 2 H+ + Oxygen <=> Calcitetrol + 2 Oxidized adrenal ferredoxin + H2O (R09515, EC 1.14.15.16). Catalysed by vitamin D3 24-hydroxylase: 102932138.

Name of this pathway: Steroid biosynthesis - Chelonia mydas (green sea turtle)
KEGG pathway cmy00100
Class: Metabolism > Lipid metabolism

[Modules complete in this genome]
  Cholecalciferol biosynthesis (M00103)
  Cholesterol biosynthesis, FPP => cholesterol (M00101)
